Protoporphyrin-IX biosynthesis in Enterococcus plantarum

Class: Porphyrin-containing compound metabolism. Proteins placed by automatic annotation (unreviewed entries).

Sub-pathway: coproporphyrinogen-III from 5-aminolevulinate
Step 3 of 4: uroporphyrinogen-III synthase (EC 4.2.1.75). Genes: CI088_00855 (A0A2W3ZKF3)
  hydroxymethylbilane = uroporphyrinogen III + H2O [RHEA:18965]
